Organism: Paenibacillus polymyxa SC2, genome GCF_000164985.3 (Bacilli); 23 of 26 orthologous groups of one pathway present.

- AlaS, Alanyl-tRNA synthetase (COG0013; EC 6.1.1.7): PPSC2_RS47730 (WP_013372608.1, 877 aa), PPSC2_RS50645 (WP_013373190.1, 391 aa)
  tRNA(Ala) + L-alanine + ATP = L-alanyl-tRNA(Ala) + AMP + diphosphate
- AsnS, Aspartyl/asparaginyl-tRNA synthetase (COG0017; EC 6.1.1.22): PPSC2_RS43090 (WP_013371629.1, 431 aa)
  tRNA(Asn) + L-asparagine + ATP = L-asparaginyl-tRNA(Asn) + AMP + diphosphate + H(+)
- ArgS, Arginyl-tRNA synthetase (COG0018; EC 6.1.1.19): PPSC2_RS29365 (WP_013368762.1, 559 aa), PPSC2_RS39055 (WP_013370768.1, 574 aa)
  tRNA(Arg) + L-arginine + ATP = L-arginyl-tRNA(Arg) + AMP + diphosphate
- AspS, Aspartyl-tRNA synthetase (COG0173; EC 6.1.1.12): PPSC2_RS44565 (WP_014600045.1, 589 aa), PPSC2_RS47830 (WP_013372627.1, 592 aa)
  tRNA(Asp) + L-aspartate + ATP = L-aspartyl-tRNA(Asp) + AMP + diphosphate
- CysS, Cysteinyl-tRNA synthetase (COG0215; EC 6.1.1.16): PPSC2_RS51250 (WP_013373283.1, 467 aa)
  tRNA(Cys) + L-cysteine + ATP = L-cysteinyl-tRNA(Cys) + AMP + diphosphate
- GatA, Asp-tRNAAsn/Glu-tRNAGln amidotransferase A subunit or related amidase (COG0154; EC 6.3.5.7): PPSC2_RS36570 (WP_013370255.1, 490 aa), PPSC2_RS40935 (WP_013371172.1, 722 aa), PPSC2_RS45990 (WP_013372235.1, 462 aa), PPSC2_RS49830 (WP_013373021.1, 485 aa)
  L-glutamyl-tRNA(Gln) + L-glutamine + ATP + H2O = L-glutaminyl-tRNA(Gln) + L-glutamate + ADP + phosphate + H(+)
- GatB, Asp-tRNAAsn/Glu-tRNAGln amidotransferase B subunit (COG0064): PPSC2_RS49825 (WP_013373020.1, 481 aa)
- GatC, Asp-tRNAAsn/Glu-tRNAGln amidotransferase C subunit (COG0721): PPSC2_RS49835 (WP_013373022.1, 95 aa)
- GlyS, Glycyl-tRNA synthetase beta subunit (COG0751; EC 6.1.1.14): PPSC2_RS45540 (WP_013372134.1, 691 aa)
  tRNA(Gly) + glycine + ATP = glycyl-tRNA(Gly) + AMP + diphosphate
- GlyQ, Glycyl-tRNA synthetase alpha subunit (COG0752; EC 6.1.1.14): PPSC2_RS45545 (WP_013372135.1, 295 aa)
  tRNA(Gly) + glycine + ATP = glycyl-tRNA(Gly) + AMP + diphosphate
- HisS, Histidyl-tRNA synthetase (COG0124; EC 6.1.1.21): PPSC2_RS47835 (WP_013372628.1, 414 aa)
  tRNA(His) + L-histidine + ATP = L-histidyl-tRNA(His) + AMP + diphosphate + H(+)
- IleS, Isoleucyl-tRNA synthetase (COG0060; EC 6.1.1.5): PPSC2_RS45240 (WP_013372073.1, 1029 aa)
  tRNA(Ile) + L-isoleucine + ATP = L-isoleucyl-tRNA(Ile) + AMP + diphosphate
- LeuS, Leucyl-tRNA synthetase (COG0495; EC 6.1.1.4): PPSC2_RS45815 (WP_013372195.1, 812 aa)
  tRNA(Leu) + L-leucine + ATP = L-leucyl-tRNA(Leu) + AMP + diphosphate
- LysU, Lysyl-tRNA synthetase (class II) (COG1190; EC 6.1.1.6): PPSC2_RS29095 (WP_013368709.1, 508 aa)
  tRNA(Lys) + L-lysine + ATP = L-lysyl-tRNA(Lys) + AMP + diphosphate
- MetG, Methionyl-tRNA synthetase (COG0143; EC 6.1.1.10): PPSC2_RS43935 (WP_013371799.1, 672 aa)
  tRNA(Met) + L-methionine + ATP = L-methionyl-tRNA(Met) + AMP + diphosphate
- PheS, Phenylalanyl-tRNA synthetase alpha subunit (COG0016; EC 6.1.1.20): PPSC2_RS35855 (WP_040103760.1, 337 aa)
  tRNA(Phe) + L-phenylalanine + ATP = L-phenylalanyl-tRNA(Phe) + AMP + diphosphate + H(+)
- PheT, Phenylalanyl-tRNA synthetase beta subunit (COG0072; EC 6.1.1.20): PPSC2_RS35860 (WP_013370094.1, 815 aa)
  tRNA(Phe) + L-phenylalanine + ATP = L-phenylalanyl-tRNA(Phe) + AMP + diphosphate + H(+)
- ProS, Prolyl-tRNA synthetase (COG0442; EC 6.1.1.15): PPSC2_RS38800 (WP_013370716.1, 482 aa), PPSC2_RS40260 (WP_013371030.1, 581 aa)
  tRNA(Pro) + L-proline + ATP = L-prolyl-tRNA(Pro) + AMP + diphosphate
- SerS, Seryl-tRNA synthetase (COG0172; EC 6.1.1.11): PPSC2_RS29185 (WP_013368725.1, 427 aa), PPSC2_RS53275 (WP_013373711.1, 429 aa)
  (1) tRNA(Ser) + L-serine + ATP = L-seryl-tRNA(Ser) + AMP + diphosphate + H(+). (2) tRNA(Sec) + L-serine + ATP = L-seryl-tRNA(Sec) + AMP + diphosphate + H(+)
- TrpS, Tryptophanyl-tRNA synthetase (COG0180; EC 6.1.1.2): PPSC2_RS49325 (WP_013372932.1, 329 aa)
  tRNA(Trp) + L-tryptophan + ATP = L-tryptophyl-tRNA(Trp) + AMP + diphosphate + H(+)
- TyrS, Tyrosyl-tRNA synthetase (COG0162; EC 6.1.1.1): PPSC2_RS44315 (WP_013371875.1, 417 aa)
  tRNA(Tyr) + L-tyrosine + ATP = L-tyrosyl-tRNA(Tyr) + AMP + diphosphate + H(+)
- ThrS, Threonyl-tRNA synthetase (COG0441; EC 6.1.1.3): PPSC2_RS31740 (WP_013369206.1, 637 aa)
  tRNA(Thr) + L-threonine + ATP = L-threonyl-tRNA(Thr) + AMP + diphosphate + H(+)
- ValS, Valyl-tRNA synthetase (COG0525; EC 6.1.1.9): PPSC2_RS48150 (WP_013372679.1, 888 aa), PPSC2_RS56650 (WP_013385840.1, 888 aa)
  tRNA(Val) + L-valine + ATP = L-valyl-tRNA(Val) + AMP + diphosphate
Not found in this genome: GRS1 (COG0423), LysS (COG1384), SepRS (COG2024)

Pathway or system: Aminoacyl-tRNA synthetases.
